Protoheme biosynthesis in Mycobacterium helveticum

Class: Porphyrin-containing compound metabolism. Proteins placed by automatic annotation (unreviewed entries).

Member: coproporphyrinogen III oxidase (coproporphyrin-forming) (EC 1.3.3.15). Genes: FPZ47_18100 (A0A557XKW2)
  coproporphyrinogen III + 3 O2 = coproporphyrin III + 3 H2O2 [RHEA:43436]
Member: coproporphyrin ferrochelatase (EC 4.99.1.9). Genes: cpfC (FPZ47_07575, A0A557XXM5)
  Fe-coproporphyrin III + 2 H(+) = coproporphyrin III + Fe(2+) [RHEA:49572]
